A KEGG organism pathway
Organism: Bombiscardovia nodaiensis (Prokaryotes > Bacteria > Actinomycetota > Bombiscardovia)
Derived from the reference map by orthology, which does not show that the pathway is active here.
Only part of this genome's gene assignments is listed here.

Reaction sequence 1
(1) Acetyl-CoA <=> Acetyl phosphate. Acetyl-CoA + Orthophosphate <=> CoA + Acetyl phosphate (R00230, EC 2.3.1.8). Catalysed by phosphate acetyltransferase: pta (KIM372_08310).
(2) Acetyl phosphate <=> Acetate. ATP + Acetate <=> ADP + Acetyl phosphate (R00315, EC 2.7.2.1). Catalysed by acetate kinase: ack (KIM372_08300).

Further reactions
Succinate <=> Fumarate. Quinone + Succinate <=> Hydroquinone + Fumarate (R02164, EC 1.3.5.1). Catalysed by succinate dehydrogenase flavoprotein subunit: sdhA (KIM372_07450); succinate dehydrogenase iron-sulfur subunit: KIM372_07440.
Formate + Tetrahydrofolate => 10-Formyltetrahydrofolate. Tetrahydrofolate + Formate + ATP <=> ADP + Orthophosphate + 10-Formyltetrahydrofolate (R00943, EC 6.3.4.3). Catalysed by formate--tetrahydrofolate ligase: fhs (KIM372_16420).
10-Formyltetrahydrofolate => 5,10-Methenyltetrahydrofolate. 5,10-Methenyltetrahydrofolate + H2O <=> 10-Formyltetrahydrofolate + H+ (R01655, EC 3.5.4.9). Catalysed by methylenetetrahydrofolate dehydrogenase (NADP+) / methenyltetrahydrofolate cyclohydrolase: folD (KIM372_07980).
5,10-Methenyltetrahydrofolate => 5,10-Methylenetetrahydrofolate. 5,10-Methylenetetrahydrofolate + NADP+ <=> 5,10-Methenyltetrahydrofolate + NADPH (R01220, EC 1.5.1.5). Catalysed by methylenetetrahydrofolate dehydrogenase (NADP+) / methenyltetrahydrofolate cyclohydrolase: folD.
5,10-Methylenetetrahydrofolate => 5-Methyltetrahydrofolate. 5-Methyltetrahydrofolate + NAD+ <=> 5,10-Methylenetetrahydrofolate + NADH + H+ (R07168, EC 1.5.1.54). Catalysed by methylenetetrahydrofolate reductase (NADH): metF (KIM372_09940).

Name of this pathway: Carbon fixation pathways in prokaryotes - Bombiscardovia nodaiensis
KEGG pathway bnk00720
Class: Metabolism > Energy metabolism

Carbon fixation is an important pathway for autotrophs living in various environments. Plants and cyanobacteria fix CO2 as organic compounds using solar energy mainly by the reductive pentose phosphate cycle (also called Calvin cycle, Calvin-Benson cycle, or Calvin-Benson-Bassham cycle). There are, at least, five additional carbon fixation pathways known to exist in autotrophic bacteria and archaea, which differ in reducing compounds, energy source, and oxygen sensitivity of enzymes. (i) The reductive citric acid cycle (Arnon-Buchanan cycle) is found in microaerophiles and anaerobes, such as green sulfur bacteria. In one complete turn of this cycle, four molecules of CO2 are fixed by the enzymes that are sensitive to oxygen, resulting in the production of one molecule of oxaloacetate, which is itself an intermediate of the cycle. (ii) The reductive acetyl-CoA pathway (Wood-Ljungdahl pathway) is found in strictly anaerobic bacteria and archaea (Proteobacteria, Planctomycetes, Spirochaetes, and Euryarchaeota), some of which are methane-forming. A bifunctional enzyme, carbon monoxide dehydrogenase/acetyl-CoA synthase, catalyzes the reactions from CO2 to CO and from CO2 to a methyl group, and then to generate acetyl-CoA. (iii) The 3-hydroxypropionate bicycle is found in some green non-sulphur bacteria of the family Chloroflexaceae. In one complete turn of this bicycle, three molecules of bicarbonate are converted into one molecule of pyruvate. In addition, this bicycle provides the secondary benefit of useful intermediates for biosynthesis: acetyl-CoA, glyoxylate, and succinyl-CoA. (iv) The hydroxypropionate-hydroxybutyrate cycle is found in aerobic Crenarchaeota, Acidianus, Metallosphaera, and Sulfolobales. Some of the intermediates and the carboxylation reactions are the same as in the 3-hydroxypropionate bicycle. One complete turn of this cycle generates two molecules of acetyl-CoA, one of which is reutilized in the the cycle and the other is removed for cell material biosynthesis. (v) The dicarboxylate-hydroxybutyrate cycle was named after its intermediates: succinate (a kind of dicarboxylate) and hydroxybutyrate. This cycle has been found only in Ignicoccus hospitals, a strictly anaerobic hyperthermophilic archaea. Recent genome study suggests that this cycle may exist in Desulfurococcales (to which Ignicoccus belongs) and Thermoproteales (a taxon close to the origin of archaea). The first half of the cycle, from acetyl-CoA to succinate-CoA, corresponds to the reductive citric acid cycle and the latter half of the cycle, from succinate-CoA to two molecules of acetyl-CoA, corresponds to the hydroxypropionate-hydroxybutyrate cycle.

Modules complete in this genome
Phosphate acetyltransferase-acetate kinase pathway, acetyl-CoA => acetate (M00579)
